Organism: Moheibacter sediminis. Proteins placed by automatic annotation (unreviewed entries).

Member: 3-deoxy-8-phosphooctulonate synthase (EC 2.5.1.55). Genes: SAMN06296427_104178 (A0A1W2AHR6)
  D-arabinose 5-phosphate + phosphoenolpyruvate + H2O = 3-deoxy-alpha-D-manno-2-octulosonate-8-phosphate + phosphate [RHEA:14053]

Pathway: lipopolysaccharide biosynthesis (bacterial outer membrane biogenesis) in Moheibacter sediminis.
